A KEGG organism pathway
Organism: Leptospira interrogans serovar Copenhageni (Prokaryotes > Bacteria > Spirochaetota > Leptospira)
The steps and any description are KEGG's general ones. This genome's genes are matched to them by orthology.

## Reaction sequence 1
Step 1: D-Fructose 6-phosphate + D-Glyceraldehyde 3-phosphate <=> D-Erythrose 4-phosphate + D-Xylulose 5-phosphate (R01067, EC 2.2.1.1). Catalysed by transketolase: tktA (LIC_10913), tkt (LIC_11355), tktC (LIC_12194), LIC_12195.
Step 2: D-Erythrose 4-phosphate + D-Fructose 6-phosphate <=> Sedoheptulose 7-phosphate + D-Glyceraldehyde 3-phosphate. Sedoheptulose 7-phosphate + D-Glyceraldehyde 3-phosphate <=> D-Erythrose 4-phosphate + D-Fructose 6-phosphate (R08575, EC 2.2.1.2). Catalysed by transaldolase: tal (LIC_11652).
Step 3: Sedoheptulose 7-phosphate + D-Glyceraldehyde 3-phosphate <=> D-Ribose 5-phosphate + D-Xylulose 5-phosphate (R01641, EC 2.2.1.1). Catalysed by transketolase: tktA, tkt, tktC, LIC_12195.
Step 4: D-Xylulose 5-phosphate <=> D-Ribulose 5-phosphate. D-Ribulose 5-phosphate <=> D-Xylulose 5-phosphate (R01529, EC 5.1.3.1). Catalysed by ribulose-phosphate 3-epimerase: rpe (LIC_11554).
Step 5: D-Ribulose 5-phosphate <=> D-Ribose 5-phosphate. D-Ribose 5-phosphate <=> D-Ribulose 5-phosphate (R01056, EC 5.3.1.6). Catalysed by ribose 5-phosphate isomerase B: rpiB (LIC_10317).

## Reaction sequence 2 (genes listed for only part of it)
Step 1: beta-D-Glucose 6-phosphate => D-Glucono-1,5-lactone 6-phosphate. Reaction R02736 or R10907. No gene is listed for this step.
Step 2: D-Glucono-1,5-lactone 6-phosphate => 6-Phospho-D-gluconate. D-Glucono-1,5-lactone 6-phosphate + H2O <=> 6-Phospho-D-gluconate (R02035, EC 3.1.1.31). Catalysed by 6-phosphogluconolactonase: nagB (LIC_12161).
Step 3: 6-Phospho-D-gluconate => D-Ribulose 5-phosphate. Reaction R01528 or R10221. No gene is listed for this step.
Step 4: D-Ribulose 5-phosphate <=> D-Xylulose 5-phosphate. Reaction R01529 (rpe), as in step 4 of reaction sequence 1.
Step 5: From the product of step 3: D-Ribulose 5-phosphate <=> D-Ribose 5-phosphate. Reaction R01056 (rpiB), as in step 5 of reaction sequence 1.
Step 6: D-Ribose 5-phosphate + D-Xylulose 5-phosphate <=> Sedoheptulose 7-phosphate + D-Glyceraldehyde 3-phosphate. Reaction R01641 (tktA, tkt, tktC, LIC_12195), as in step 3 of reaction sequence 1.
Step 7: Sedoheptulose 7-phosphate + D-Glyceraldehyde 3-phosphate <=> D-Erythrose 4-phosphate + D-Fructose 6-phosphate. Reaction R08575 (tal), as in step 2 of reaction sequence 1.
Step 8: D-Erythrose 4-phosphate + D-Xylulose 5-phosphate <=> D-Fructose 6-phosphate + D-Glyceraldehyde 3-phosphate. Reaction R01067 (tktA, tkt, tktC, LIC_12195), as in step 1 of reaction sequence 1.
Step 9: D-Fructose 6-phosphate <=> alpha-D-Glucose 6-phosphate. alpha-D-Glucose 6-phosphate <=> D-Fructose 6-phosphate (R13199, EC 5.3.1.9). Catalysed by glucose-6-phosphate isomerase: pgi (LIC_13105).
Step 10: alpha-D-Glucose 6-phosphate <=> beta-D-Glucose 6-phosphate (R02739, EC 5.3.1.9). Catalysed by glucose-6-phosphate isomerase: pgi.

## Further reactions
- D-Fructose 6-phosphate => D-Fructose 1,6-bisphosphate. ATP + D-Fructose 6-phosphate <=> ADP + D-Fructose 1,6-bisphosphate (R00756, EC 2.7.1.11). Catalysed by 6-phosphofructokinase 1: pfp (LIC_20088).
- D-Fructose 1,6-bisphosphate <=> D-Glyceraldehyde 3-phosphate. D-Fructose 1,6-bisphosphate <=> Glycerone phosphate + D-Glyceraldehyde 3-phosphate (R01068, EC 4.1.2.13). Catalysed by fructose-bisphosphate aldolase, class I: LIC_12233.
- D-Ribose 5-phosphate <=> 5-Phospho-alpha-D-ribose 1-diphosphate. ATP + D-Ribose 5-phosphate <=> AMP + 5-Phospho-alpha-D-ribose 1-diphosphate (R01049, EC 2.7.6.1). Catalysed by ribose-phosphate pyrophosphokinase: prs (LIC_10429).
- D-Fructose 1,6-bisphosphate => D-Fructose 6-phosphate. D-Fructose 1,6-bisphosphate + H2O <=> D-Fructose 6-phosphate + Orthophosphate (R00762, EC 3.1.3.11). Catalysed by fructose-1,6-bisphosphatase I: fbp (LIC_11707).
- alpha-D-Glucose 6-phosphate <=> beta-D-Fructose 6-phosphate (R02740, EC 5.3.1.9). Catalysed by glucose-6-phosphate isomerase: pgi.
- D-Glycerate => 2-Phospho-D-glycerate. D-Glycerate + ATP <=> 2-Phospho-D-glycerate + ADP (R08572, EC 2.7.1.165). Catalysed by glycerate 2-kinase: LIC_11445.
- alpha-D-Ribose 1-phosphate <=> D-Ribose 5-phosphate (R01057, EC 5.4.2.2). Catalysed by phosphoglucomutase: manB (LIC_11766).

## Compounds on the reference map, across all species
Pyruvate; D-Glucose; D-Fructose 6-phosphate; D-Ribose 5-phosphate; D-Glyceraldehyde 3-phosphate; 5-Phospho-alpha-D-ribose 1-diphosphate; D-Ribose; 3-Phospho-D-glycerate; D-Glucono-1,5-lactone; D-Ribulose 5-phosphate; 2-Dehydro-3-deoxy-D-gluconate; beta-D-Glucose; D-Xylulose 5-phosphate; D-Gluconic acid; D-Glycerate; D-Erythrose 4-phosphate; 6-Phospho-D-gluconate; D-Fructose 1,6-bisphosphate; D-Glyceraldehyde; alpha-D-Ribose 1-phosphate; 2-Phospho-D-glycerate; alpha-D-Glucose 6-phosphate; 2-Deoxy-D-ribose 1-phosphate; 2-Deoxy-D-ribose 5-phosphate; D-Ribose 1,5-bisphosphate; beta-D-Glucose 6-phosphate; D-Ribulose 1,5-bisphosphate; 6-Phospho-2-dehydro-D-gluconate; D-Glucono-1,5-lactone 6-phosphate; Deoxyribose; Sedoheptulose; 2-Amino-2-deoxy-D-gluconate; 2-Dehydro-3-deoxy-6-phospho-D-gluconate; Sedoheptulose 7-phosphate; D-arabino-Hex-3-ulose 6-phosphate; 2-Keto-D-gluconic acid; D-Glucosaminate-6-phosphate

This pathway is Pentose phosphate pathway - Leptospira interrogans serovar Copenhageni.
KEGG pathway lic00030
Class: Metabolism > Carbohydrate metabolism

The pentose phosphate pathway is a process of glucose turnover that produces NADPH as reducing equivalents and pentoses as essential parts of nucleotides. There are two different phases in the pathway. One is irreversible oxidative phase in which glucose-6P is converted to ribulose-5P by oxidative decarboxylation, and NADPH is generated. The other is reversible non-oxidative phase in which phosphorylated sugars are interconverted to generate xylulose-5P, ribulose-5P, and ribose-5P. Phosphoribosyl pyrophosphate (PRPP) formed from ribose-5P is an activated compound used in the biosynthesis of histidine and purine/pyrimidine nucleotides. This pathway map also shows the Entner-Doudoroff pathway where 6-P-gluconate is dehydrated and then cleaved into pyruvate and glyceraldehyde-3P.

## Modules complete in this genome
- PRPP biosynthesis, ribose-5P => PRPP (M00005)
- Pentose phosphate pathway, non-oxidative phase, fructose-6P => ribose-5P (M00007)

## Related pathways
- Glycolysis / Gluconeogenesis; Pentose and glucuronate interconversions; Galactose metabolism; Purine metabolism; Pyrimidine metabolism; Histidine metabolism; Glyoxylate and dicarboxylate metabolism; Vitamin B6 metabolism
